Archaeosine-tRNA biosynthesis in Natrinema zhouii

Class: tRNA modification. Proteins placed by automatic annotation (unreviewed entries).

Member: tRNA-guanine(15) transglycosylase (EC 2.4.2.48). Genes: tgtA (HYG81_13910, A0A7D6GJE2)
  guanosine(15) in tRNA + 7-cyano-7-carbaguanine = 7-cyano-7-carbaguanosine(15) in tRNA + guanine [RHEA:43164]
Other members. Genes: HYG81_13890 (A0A7D6CMP5)
